Glycerophospholipid metabolism in Xanthobacter versatilis

Class: Membrane lipid metabolism. Proteins placed by automatic annotation (unreviewed entries).

Member: glycerol-3-phosphate dehydrogenase [NAD(P)(+)] (EC 1.1.1.94); glycerol-3-phosphate dehydrogenase (NAD(+)) (EC 1.1.1.8). Genes: gpsA (Xaut_1156, A7IEG2)
  sn-glycerol 3-phosphate + NAD(+) = dihydroxyacetone phosphate + NADH + H(+) [RHEA:11092]
  sn-glycerol 3-phosphate + NADP(+) = dihydroxyacetone phosphate + NADPH + H(+) [RHEA:11096]
